EMBL GEMs Nocardia miyunensis NBRC 108239: Alternate Carbon Metabolism
Organism: Nocardia miyunensis NBRC 108239
102 reactions and 130 genes.
The model file names no subsystems; reactions are grouped by the subsystem or pathway that their identifiers have in BiGG, VMH, KEGG or MetaCyc, so a group may be only a fragment of its pathway.

- H2O + 2-Hydroxyhepta-2-4-dienedioate -> 2,4-Dihydroxyhept-2-enedioate in the cytosol. 2hh24dd hydratase, encoded by WP_067662929.1 or WP_067670455.1.
- 2,4-Dihydroxyhept-2-enedioate -> Pyruvate + Succinic semialdehyde in the cytosol. 2,4-dihydroxyhept-2-ene-1,7-dioic acid aldolase (EC 4.1.2.52), encoded by WP_067662933.1 or (WP_067662933.1 and WP_067671155.1).
- Methylisocitrate <-> Pyruvate + Succinate in the cytosol. Methylisocitrate lyase (EC 4.1.3.30), encoded by WP_067662036.1 or WP_067672402.1.
- Propanoyl-CoA + Succinate -> Propionate (n-C3:0) + Succinyl-CoA in the cytosol. Propanoyl-CoA: succinate CoA-transferase (EC 2.8.3.1), encoded by WP_067662672.1.
- ATP + Coenzyme A + Propionate (n-C3:0) -> ADP + Phosphate + Propanoyl-CoA in the cytosol. Acetate-CoA ligase (ADP-forming) (EC 6.2.1.13), encoded by WP_067662166.1 or WP_084530353.1.
- H2O + Oxaloacetate + Propanoyl-CoA -> 2-Methylcitrate + Coenzyme A + H+ in the cytosol. 2-methylcitrate synthase (EC 2.3.3.5), no gene assigned.
- 2-Methylcitrate -> Cis-2-Methylaconitate + H2O in the cytosol. 2-methylcitrate dehydratase (EC 4.2.1.79), no gene assigned.
- Cis-2-Methylaconitate + H2O <-> Methylisocitrate in the cytosol. 2-methylisocitrate dehydratase (EC 4.2.1.99), encoded by WP_067671122.1.
- Succinyl-CoA -> (S)-Methylmalonyl-CoA in the cytosol. Methylmalonyl-CoA mutase, encoded by WP_067679217.1.
- (R)-Methylmalonyl-CoA <-> (S)-Methylmalonyl-CoA in the cytosol. Methylmalonyl-CoA epimerase (EC 5.1.99.1), encoded by WP_067681145.1 or WP_084531303.1.
- Succinyl-CoA -> (R)-Methylmalonyl-CoA in the cytosol. Methylmalonyl-CoA mutase (EC 5.4.99.2), encoded by WP_067679217.1 or WP_084532335.1 or (WP_067676827.1 and WP_067676829.1) or (WP_067678630.1 and WP_067678633.1).
- 3-hydroxycinnamic acid + H+ + Nicotinamide adenine dinucleotide - reduced + O2 -> 2,3-dihydroxicinnamic acid + H2O + Nicotinamide adenine dinucleotide in the cytosol. 3-hydroxycinnamate hydroxylase (EC 1.14.13.127), encoded by WP_067668713.1.
- 2,3-dihydroxicinnamic acid + O2 -> H+ + 2-hydroxy-6-ketononatrienedioate in the cytosol. 2,3-dihydroxycinnamate 1,2-dioxygenase (EC 1.13.11.16), encoded by WP_067668554.1.
- H2O + 2-hydroxy-6-ketononatrienedioate -> Fumarate + H+ + 2-Oxopent-4-enoate in the cytosol. 2-hydroxy-6-ketononotrienedioate hydrolase (EC 3.7.1.14), encoded by WP_067681201.1.
- H2O + 2-Oxopent-4-enoate -> 4-Hydroxy-2-oxopentanoate in the cytosol. 2-oxopent-4-enoate hydratase (EC 4.2.1.80), encoded by WP_067662929.1 or WP_067671939.1 or WP_067678995.1.
- 4-Hydroxy-2-oxopentanoate -> Acetaldehyde + Pyruvate in the cytosol. 4-hydroxy-2-oxopentanoate aldolase (EC 4.1.3.39), encoded by WP_067668135.1 or WP_067671933.1.
- Acetaldehyde + H2O + Nicotinamide adenine dinucleotide -> Acetate + 2 H+ + Nicotinamide adenine dinucleotide - reduced in the cytosol. Aldehyde dehydrogenase (acetaldehyde, NAD) (EC 1.2.1.5), encoded by WP_067663083.1 or WP_067669257.1 or WP_067671146.1 or WP_067673097.1 or WP_067676292.1 or WP_067678248.1 or WP_084531467.1 or WP_084531571.1 or (WP_067671146.1 and WP_084531467.1) or (WP_067680268.1 and WP_084531571.1).
- Acetaldehyde + H2O + Nicotinamide adenine dinucleotide phosphate -> Acetate + 2 H+ + Nicotinamide adenine dinucleotide phosphate - reduced in the cytosol. Aldehyde dehydrogenase (acetaldehyde, NADP) (EC 1.2.1.5), encoded by WP_067669257.1.
- 3-(3-hydroxy-phenyl)propionate + H+ + Nicotinamide adenine dinucleotide - reduced + O2 -> 3-(2,3-Dihydroxyphenyl)propanoate + H2O + Nicotinamide adenine dinucleotide in the cytosol. 3-(3-hydroxy-phenyl)propionate hydroxylase (EC 1.14.13.127), encoded by WP_067668713.1.
- 3-(2,3-Dihydroxyphenyl)propanoate + O2 -> H+ + 2-Hydroxy-6-oxonona-2,4-diene-1,9-dioate in the cytosol. 2,3-dihydroxypheylpropionate 1,2-dioxygenase (EC 1.13.11.16), encoded by WP_067668554.1.
- H2O + 2-Hydroxy-6-oxonona-2,4-diene-1,9-dioate -> H+ + 2-Oxopent-4-enoate + Succinate in the cytosol. 2-hydroxy-6-ketonona-2,4-dienedioic acid hydrolase (EC 3.7.1.14), encoded by WP_067681201.1.
- 5-Dehydro-D-gluconate + H+ + Nicotinamide adenine dinucleotide phosphate - reduced <-> D-Gluconate + Nicotinamide adenine dinucleotide phosphate in the cytosol. 5-dehydro-D-gluconate reductase (EC 1.1.1.69), encoded by WP_067662976.1.
- ATP + D-Gluconate -> 6-Phospho-D-gluconate + ADP + H+ in the cytosol. Gluconokinase (EC 2.7.1.12), encoded by WP_067664638.1.
- N-Acetylneuraminate -> N-Acetyl-D-mannosamine + Pyruvate in the cytosol. N-Acetylneuraminate lyase (EC 4.1.3.3), no gene assigned.
- N-Acetyl-D-mannosamine + ATP -> N-Acetyl-D-mannosamine 6-phosphate + ADP + H+ in the cytosol. N-acetyl-D-mannosamine kinase (EC 2.7.1.60), no gene assigned.
- N-Acetyl-D-mannosamine 6-phosphate <-> N-Acetyl-D-glucosamine 6-phosphate in the cytosol. N-acetylmannosamine 6-phosphate epimerase (EC 5.1.3.9), no gene assigned.
- N-Acetyl-D-glucosamine 6-phosphate + H2O -> Acetate + D-Glucosamine 6-phosphate in the cytosol. N-acetylglucosamine-6-phosphate deacetylase (EC 3.5.1.25), encoded by WP_084530864.1.
- Methanol + Nicotinamide adenine dinucleotide <-> Formaldehyde + H+ + Nicotinamide adenine dinucleotide - reduced in the cytosol. Alcohol dehydrogenase (methanol) (EC 1.1.1.244), no gene assigned.
- D-Glyceraldehyde + H+ + Nicotinamide adenine dinucleotide - reduced <-> Glycerol + Nicotinamide adenine dinucleotide in the cytosol. Alcohol dehydrogenase (glycerol) (EC 1.1.1.72), encoded by WP_067672982.1 or WP_067674497.1.
- ATP + Glycerol -> ADP + Glycerol 3-phosphate + H+ in the cytosol. Glycerol kinase (EC 2.7.1.30), encoded by WP_067680542.1 or WP_067680551.1.
- Glycerol 3-phosphate + H2O -> Glycerol + Phosphate in the cytosol. Glycerol-3-phosphatase (EC 3.1.3.21), encoded by WP_067663738.1.
- H2O + Nicotinamide adenine dinucleotide + Phenylacetaldehyde <-> 2 H+ + Nicotinamide adenine dinucleotide - reduced + Phenylacetic acid in the cytosol. Aldehyde dehydrogenase (phenylacetaldehyde, NAD) (EC 1.2.1.5), encoded by WP_067675985.1 or WP_067682208.1 or WP_084531856.1.
- ATP + Coenzyme A + Phenylacetic acid -> AMP + Phenylacetyl-CoA + Diphosphate in the cytosol. Phenylacetate-CoA ligase (EC 6.2.1.30), encoded by WP_067666763.1.
- H+ + Nicotinamide adenine dinucleotide phosphate - reduced + O2 + Phenylacetyl-CoA -> H2O + Nicotinamide adenine dinucleotide phosphate + Ring 1,2-epoxyphenylacetyl-CoA in the cytosol. Ring 1,2-phenylacetyl-CoA epoxidase (NADPH), encoded by WP_067666753.1 and WP_067666755.1 and WP_067666757.1 and WP_067666759.1 and WP_067666761.1.
- Ring 1,2-epoxyphenylacetyl-CoA <-> 2-oxepin-2(3H)-ylideneacetyl-CoA in the cytosol. Ring 1,2-epoxyphenylacetyl-CoA isomerase (oxepin-CoA forming), encoded by WP_067671433.1 or WP_067682123.1.
- 2-oxepin-2(3H)-ylideneacetyl-CoA + 2 H2O + Nicotinamide adenine dinucleotide phosphate -> 3-oxo-5,6-dehydrosuberyl-CoA + 2 H+ + Nicotinamide adenine dinucleotide phosphate - reduced in the cytosol. Oxepin-CoA hydrolase/ 3-oxo-5,6-dehydrosuberyl-CoA semialdehyde dehydrogenase (NADP+), encoded by WP_067666740.1.
- 3-oxo-5,6-dehydrosuberyl-CoA + Coenzyme A -> 2,3-dehydroadipyl-CoA + Acetyl-CoA in the cytosol. 3-oxo-5,6-dehydrosuberyl-CoA thiolase (EC 2.3.1.223), encoded by (WP_067671433.1 and WP_067682104.1) or (WP_067682104.1 and WP_067682123.1).
- 2,3-dehydroadipyl-CoA + H2O <-> (3S)-3-Hydroxyadipyl-CoA in the cytosol. 2,3-dehydroadipyl-CoA hydratase (EC 4.2.1.17), encoded by WP_067662387.1 or WP_067670701.1 or WP_067674043.1.
- (3S)-3-Hydroxyadipyl-CoA + Nicotinamide adenine dinucleotide <-> H+ + Nicotinamide adenine dinucleotide - reduced + 3-Oxoadipyl-CoA in the cytosol. 3-hydroxyadipyl-CoA dehydrogenase (NAD+) (EC 1.1.1.35), encoded by WP_067670887.1.
- Acetoacetate + Acetyl-CoA -> Acetoacetyl-CoA + Acetate in the cytosol. Acetyl-CoA:acetoacetyl-CoA transferase (EC 2.8.3.8), encoded by WP_067669832.1 and WP_084531311.1.
- Acetyl-CoA + Butyrate (n-C4:0) -> Acetate + Butanoyl-CoA in the cytosol. Acetyl-CoA:butyrate-CoA transferase (EC 2.8.3.8), encoded by (WP_067665073.1 and WP_084531311.1) or (WP_067669832.1 and WP_084531311.1).
- Acetyl-CoA + Hexanoate (n-C6:0) -> Acetate + Hexanoyl-CoA (n-C6:0CoA) in the cytosol. Acetyl-CoA:hexanoate-CoA transferase (EC 2.8.3.8), encoded by (WP_067665073.1 and WP_084531311.1) or (WP_067669832.1 and WP_084531311.1).
- H2O + Nicotinamide adenine dinucleotide phosphate + Propanal -> 2 H+ + Nicotinamide adenine dinucleotide phosphate - reduced + Propionate (n-C3:0) in the cytosol. Aldehyde dehydrogenase (propanal, NADP), encoded by WP_067669257.1.
- Butanal + H2O + Nicotinamide adenine dinucleotide -> Butyrate (n-C4:0) + 2 H+ + Nicotinamide adenine dinucleotide - reduced in the cytosol. Aldehyde dehydrogenase (butanal, NAD), encoded by WP_067676292.1.
- D Arabinose <-> D-Ribulose in the cytosol. L-fucose isomerase (EC 5.3.1.3), encoded by WP_084531551.1.
- L-Arabinose <-> L-Ribulose in the cytosol. L-arabinose isomerase (EC 5.3.1.4), no gene assigned.
- ATP + L-Ribulose -> ADP + H+ + L-Ribulose 5-phosphate in the cytosol. L-ribulokinase (L-ribulose) (EC 2.7.1.16), encoded by WP_067665192.1.
- L-Ribulose 5-phosphate <-> D-Xylulose 5-phosphate in the cytosol. L-ribulose-phosphate 4-epimerase (EC 5.1.3.4), encoded by WP_067669723.1.
- L-Arginine + H2O -> L-Citrulline + Ammonium in the cytosol. Arginine deiminase (EC 3.5.3.6), encoded by WP_067670569.1.
- H2O + 6pgg c -> D-Glucose 6-phosphate + D-Glucose in the cytosol. 6-phospho-beta-glucosidase, encoded by WP_067683532.1.
- D-Glucose 1-phosphate <-> D-Glucose 6-phosphate in the cytosol. Phosphoglucomutase (EC 5.4.2.5), encoded by WP_067680633.1.
- D-Glucose 6-phosphate + UDPglucose -> H+ + Alpha,alpha'-Trehalose 6-phosphate + UDP in the cytosol. Alpha,alpha-trehalose-phosphate synthase (UDP-forming) (EC 2.4.1.15), encoded by WP_084531219.1.
- H2O + Alpha,alpha'-Trehalose 6-phosphate -> Phosphate + Trehalose in the cytosol. Trehalose-phosphatase (EC 3.1.3.12), encoded by WP_067668229.1.
- H2O + Trehalose -> 2 D-Glucose in the cytosol. Alpha,alpha-trehalase (EC 3.2.1.28), no gene assigned.
- D-Glucose <-> D-Fructose in the cytosol. Xylose isomerase (EC 5.3.1.5), encoded by WP_067664441.1.
- ATP + D-Fructose -> ADP + D-Fructose 6-phosphate + H+ in the cytosol. Hexokinase (D-fructose:ATP) (EC 2.7.1.4), encoded by WP_067668294.1 or WP_067680005.1.
- D-Fructose 6-phosphate + H2O -> D-Fructose + Phosphate in the cytosol. D-fructose 6-phosphate phosphatase, encoded by WP_067663738.1.
- D-Mannose 6-phosphate <-> D-Fructose 6-phosphate in the cytosol. Mannose-6-phosphate isomerase (EC 5.3.1.8), encoded by WP_067675923.1 or WP_084531605.1.
- H2O + Cyclic diguanosine monophosphate -> H+ + 5-Phosphoguanylyl(3->5)guanosine in the cytosol. 3,5-cyclic-nucleotide phosphodiesterase, encoded by WP_067669940.1 or WP_067670194.1 or WP_067670573.1 or WP_067672348.1 or WP_067680602.1.
- ATP + Deoxyribose -> 2-Deoxy-D-ribose 5-phosphate + ADP + H+ in the cytosol. Deoxyribokinase (EC 2.7.1.15), encoded by WP_067669399.1.
- 2-Deoxy-D-ribose 5-phosphate -> Acetaldehyde + Glyceraldehyde 3-phosphate in the cytosol. Deoxyribose-phosphate aldolase (EC 4.1.2.4), encoded by WP_067668014.1.
- 2-Deoxy-D-ribose 1-phosphate <-> 2-Deoxy-D-ribose 5-phosphate in the cytosol. Phosphopentomutase 2 (deoxyribose) (EC 5.4.2.7), no gene assigned.
- D-tartrate -> H2O + Oxaloacetate in the cytosol. D(-)-tartrate dehydratase (EC 4.2.1.81), encoded by WP_067666353.1.
- L-Fucose <-> L-fuculose in the cytosol. L-fucose isomerase (EC 5.3.1.3), encoded by WP_067683491.1.
- ATP + L-fuculose -> ADP + L-Fuculose 1-phosphate + H+ in the cytosol. L-fuculokinase (EC 2.7.1.51), encoded by WP_067676702.1.
- L-Fuculose 1-phosphate <-> Dihydroxyacetone phosphate + L-Lactaldehyde in the cytosol. L-fuculose 1-phosphate aldolase (EC 4.1.2.17), encoded by WP_067673268.1.
- H2O + L-Lactaldehyde + Nicotinamide adenine dinucleotide -> 2 H+ + L-Lactate + Nicotinamide adenine dinucleotide - reduced in the cytosol. Lactaldehyde dehydrogenase (EC 1.2.1.22), encoded by WP_067663083.1 or WP_067666767.1 or WP_067669257.1 or WP_067674497.1 or WP_067676292.1.
- H+ + L-Lactaldehyde + Nicotinamide adenine dinucleotide - reduced <-> (S)-Propane-1,2-diol + Nicotinamide adenine dinucleotide in the cytosol. Lacaldehyde reductase (S-propane-1,2-diol forming) (EC 1.1.1.77), encoded by WP_067671149.1 or WP_084531467.1.
- Formyl-CoA + Oxalate <-> Formate + Oxalyl-CoA in the cytosol. Formyl-CoA Transferase (EC 2.8.3.16), encoded by WP_067662070.1 or WP_067669138.1.
- ATP + D-Fructose 1-phosphate -> ADP + D-Fructose 1,6-bisphosphate + H+ in the cytosol. Fructose-1-phosphate kinase (EC 2.7.1.56), encoded by WP_067668290.1.
- L-Galactonate + Nicotinamide adenine dinucleotide -> H+ + Nicotinamide adenine dinucleotide - reduced + D-Tagaturonate in the cytosol. L-galactonate oxidoreductase (EC 1.1.1.), encoded by WP_067662321.1 or WP_067672824.1.
- D-Galacturonate <-> D-Tagaturonate in the cytosol. Glucuronate isomerase (D-galacturonate) (EC 5.3.1.12), no gene assigned.
- ATP + D-Galactose <-> ADP + Alpha-D-Galactose 1-phosphate + H+ in the cytosol. Galactokinase (EC 2.7.1.6), encoded by WP_067667240.1.
- D-Glucarate -> 5-Dehydro-4-deoxy-D-glucarate + H2O in the cytosol. Glucarate dehydratase (EC 4.2.1.40), encoded by WP_067677471.1.
- 5-Dehydro-4-deoxy-D-glucarate -> 2-Hydroxy-3-oxopropanoate + Pyruvate in the cytosol. 5-dehydro-4-deoxyglucarate aldolase (EC 4.1.2.20), encoded by WP_067671155.1 or WP_067682055.1.
- Hydroxypyruvate <-> 2-Hydroxy-3-oxopropanoate in the cytosol. Hydroxypyruvate isomerase (EC 5.3.1.22), encoded by WP_067674428.1 or WP_067679975.1.
- 2-Hydroxy-3-oxopropanoate + H+ + Nicotinamide adenine dinucleotide - reduced <-> (R)-Glycerate + Nicotinamide adenine dinucleotide in the cytosol. Tartronate semialdehyde reductase (EC 1.1.1.60), encoded by WP_067672589.1 or WP_067674426.1.
- D-Glucuronate <-> D-Fructuronate in the cytosol. Glucuronate isomerase (D-glucuronate) (EC 5.3.1.12), no gene assigned.
- D-Mannonate + Nicotinamide adenine dinucleotide <-> D-Fructuronate + H+ + Nicotinamide adenine dinucleotide - reduced in the cytosol. Mannonate oxidoreductase (EC 1.1.1.57), encoded by WP_084531559.1.
- Myo-Inositol + Nicotinamide adenine dinucleotide phosphate <-> H+ + Nicotinamide adenine dinucleotide phosphate - reduced + 2-Inosose in the cytosol. Ketoinositol reductase, encoded by WP_067663246.1.
- H2O + Lactose -> D-Galactose + D-Glucose in the periplasm. B-galactosidase (EC 3.2.1.23), no gene assigned.
- D-Malate + Nicotinamide adenine dinucleotide -> CO2 + Nicotinamide adenine dinucleotide - reduced + Pyruvate in the cytosol. Malate decarboxylating oxidoreductase (decarboxylating) (EC 1.1.1.83), encoded by WP_067679557.1.
- Maltopentaose + Phosphate <-> D-Glucose 1-phosphate + Maltotetraose in the cytosol. Maltodextrin phosphorylase (maltopentaose) (EC 2.4.1.1), no gene assigned.
- H2O + Maltotetraose -> D-Glucose + Maltotriose in the cytosol. Maltodextrin glucosidase (maltotetraose), no gene assigned.
- H2O + Maltotriose -> D-Glucose + Maltose in the cytosol. Maltodextrin glucosidase (maltotriose) (EC 3.2.1.20), no gene assigned.
- D-Mannonate -> 2-Dehydro-3-deoxy-D-gluconate + H2O in the cytosol. D-mannonate hydrolyase (EC 4.2.1.8), no gene assigned.
- 2-Phosphoglycolate + H2O -> Glycolate + Phosphate in the cytosol. Phosphoglycolate phosphatase (EC 3.1.3.18), encoded by WP_067667927.1 or WP_084530518.1 or WP_084531239.1 or WP_084531441.1.
- Glycolate + Ubiquinone-8 -> Glyoxylate + Ubiquinol-8 in the cytosol. Glycolate oxidase, encoded by WP_067683348.1.
- Glycolate + Menaquinone 8 -> Glyoxylate + Menaquinol 8 in the cytosol. Glycolate oxidase, encoded by WP_067683348.1 or (WP_084531753.1 and WP_084532134.1).
- 2-Demethylmenaquinone 8 + Glycolate -> 2-Demethylmenaquinol 8 + Glyoxylate in the cytosol. Glycolate oxidase, encoded by WP_067683348.1.
- D-Mannose 1-phosphate <-> D-Mannose 6-phosphate in the cytosol. Phosphomannomutase (EC 5.4.2.8), encoded by WP_067675930.1 or WP_067677417.1 or WP_084531578.1.
- H2O + D-Mannose 6-phosphate -> D-Mannose + Phosphate in the cytosol. Mannose 6-phosphate phosphatase, encoded by WP_067663738.1 or WP_067683785.1.
- ATP + D-Mannose -> ADP + H+ + D-Mannose 6-phosphate in the cytosol. Hexokinase (D-mannose:ATP) (EC 2.7.1.7), encoded by WP_067668294.1.
- H+ + Nicotinamide adenine dinucleotide - reduced + O2 + Phenylpropanoate -> Cis-3-(3-carboxyethyl)-3,5-cyclohexadiene-1,2-diol + Nicotinamide adenine dinucleotide in the cytosol. Phenylpropanoate Dioxygenase (EC 1.14.12.19), encoded by (WP_067670850.1 and WP_067670852.1 and WP_067670858.1 and WP_067673035.1) or (WP_067670850.1 and WP_067670852.1 and WP_067670858.1 and WP_067678729.1) or (WP_067670850.1 and WP_067670852.1 and WP_067670858.1 and WP_084530334.1).
- Cis-3-(3-carboxyethyl)-3,5-cyclohexadiene-1,2-diol + Nicotinamide adenine dinucleotide -> 3-(2,3-Dihydroxyphenyl)propanoate + H+ + Nicotinamide adenine dinucleotide - reduced in the cytosol. 2,3-dihydroxyphenylpropionate dehydrogenase (EC 1.3.1.87), encoded by WP_067669712.1.
- 2-Oxoglutarate + O2 + Taurine -> Aminoacetaldehyde + CO2 + H+ + Sulfite + Succinate in the cytosol. Taurine dioxygenase (EC 1.14.11.17), encoded by WP_067666656.1 or WP_084531796.1.
- UDPglucose <-> UDPgalactose in the cytosol. UDPglucose 4-epimerase (EC 5.1.3.2), encoded by WP_067664860.1 or WP_067666644.1 or WP_067667230.1 or WP_067674737.1.
- (S)-3-Methyl-2-oxopentanoate + Coenzyme A + Ferredoxin (oxidized form 4:2) <-> CO2 + H+ + 2-Methylbutanoyl-CoA + Ferredoxin (reduced form 4:2) in the cytosol. 3-methyl-2-oxopentanoate dehydrogenase (ferredoxin), no gene assigned.
- D-Xylose <-> D-Xylulose in the cytosol. Xylose isomerase (EC 5.3.1.5), encoded by WP_067664441.1.
- ATP + D-Xylulose -> ADP + H+ + D-Xylulose 5-phosphate in the cytosol. Xylulokinase (EC 2.7.1.17), encoded by WP_067664443.1 or WP_067676702.1.
- H2O + Alpha-D-Ribose 5-phosphate -> Phosphate + D-Ribose in the cytosol. Ribose 5-phosphate phosphatase, encoded by WP_067663738.1.
- ATP + D-Ribose -> ADP + H+ + Alpha-D-Ribose 5-phosphate in the cytosol. Ribokinase (EC 2.7.1.15), encoded by WP_067669399.1 or WP_067679930.1 or WP_084530918.1.

Genes: WP_067662929.1, WP_067670455.1, WP_067668713.1, WP_067662976.1, WP_067669832.1, WP_084531311.1, WP_067662166.1, WP_084530353.1, WP_084530864.1, WP_067672982.1, WP_067674497.1, WP_067675985.1, WP_067682208.1, WP_084531856.1, WP_067663083.1, WP_067669257.1, WP_067671146.1, WP_067673097.1, WP_067676292.1, WP_067678248.1, WP_084531467.1, WP_084531571.1, WP_067680268.1, WP_084531551.1, WP_067670569.1, WP_067683532.1, WP_067665073.1, WP_067669940.1, WP_067670194.1, WP_067670573.1, WP_067672348.1, WP_067680602.1, WP_067662387.1, WP_067670701.1, WP_067674043.1, WP_067668554.1, WP_067662933.1, WP_067671155.1, WP_067669712.1, WP_067669399.1, WP_067668014.1, WP_067666353.1, WP_067663738.1, WP_067683491.1, WP_067676702.1, WP_067673268.1, WP_067662070.1, WP_067669138.1, WP_067668290.1, WP_067662321.1, WP_067672824.1, WP_067667240.1, WP_067682055.1, WP_067677471.1, WP_067683348.1, WP_084531753.1, WP_084532134.1, WP_067680542.1, WP_067680551.1, WP_067664638.1, WP_067670887.1, WP_067668294.1, WP_067680005.1, WP_067681201.1, WP_067668135.1, WP_067671933.1, WP_067674428.1, WP_067679975.1, WP_067663246.1, WP_067666767.1, WP_067671149.1, WP_067679557.1, WP_067675923.1, WP_084531605.1, WP_084531559.1, WP_067662036.1, WP_067672402.1, WP_067671122.1, WP_067681145.1, WP_084531303.1, WP_067679217.1, WP_084532335.1, WP_067676827.1, WP_067676829.1, WP_067678630.1, WP_067678633.1, WP_067683785.1, WP_067671939.1, WP_067678995.1, WP_067666740.1, WP_067671433.1, WP_067682104.1, WP_067682123.1, WP_067666753.1, WP_067666755.1, WP_067666757.1, WP_067666759.1, WP_067666761.1, WP_067666763.1, WP_067667927.1, WP_084530518.1, WP_084531239.1, WP_084531441.1, WP_067680633.1, WP_067675930.1, WP_067677417.1, WP_084531578.1, WP_067662672.1, WP_067670850.1, WP_067670852.1, WP_067670858.1, WP_067673035.1, WP_067678729.1, WP_084530334.1, WP_067679930.1, WP_084530918.1, WP_067665192.1, WP_067669723.1, WP_067666656.1, WP_084531796.1, WP_067668229.1, WP_084531219.1, WP_067672589.1, WP_067674426.1, WP_067664860.1, WP_067666644.1, WP_067667230.1, WP_067674737.1, WP_067664441.1, WP_067664443.1